# Cell wall organisation > lignin > monolignol biosynthesis > p-coumaroyl shikimate/quinate 3'-hydroxylase (C3'H)

Organism: Carica papaya
Source: MapMan bin assignment (PLAZA 5.0)

Genes assigned to this bin (1):
- Cpa.g.sc92.62

Identifier: 21.6.1.2
Parent bin: Cell wall organisation > lignin > monolignol biosynthesis
